Purine metabolism - Austwickia sp. Fred_18-Q3-R57-64_BATAC.85v2
KEGG pathway aus00230
Organism: Austwickia sp. Fred_18-Q3-R57-64_BATAC.85v2 (Prokaryotes > Bacteria > Actinomycetota > Austwickia)
Genes are placed on KEGG's reference pathway by orthology. The organism may not use every step.
Class: Metabolism > Nucleotide metabolism

[De novo purine biosynthesis, PRPP + glutamine => IMP (module M00048, complete in this genome)]
Step 1: 5-Phospho-alpha-D-ribose 1-diphosphate + L-Glutamine => 5-Phosphoribosylamine. 5-Phosphoribosylamine + Diphosphate + L-Glutamate <=> L-Glutamine + 5-Phospho-alpha-D-ribose 1-diphosphate + H2O (R01072, EC 2.4.2.14). Catalysed by amidophosphoribosyltransferase: IPK37_10685.
Step 2: 5-Phosphoribosylamine => 5'-Phosphoribosylglycinamide. ATP + 5-Phosphoribosylamine + Glycine <=> ADP + Orthophosphate + 5'-Phosphoribosylglycinamide (R04144, EC 6.3.4.13). Catalysed by phosphoribosylamine---glycine ligase: purD (IPK37_10590).
Step 3: 5'-Phosphoribosylglycinamide => 5'-Phosphoribosyl-N-formylglycinamide. 10-Formyltetrahydrofolate + 5'-Phosphoribosylglycinamide <=> Tetrahydrofolate + 5'-Phosphoribosyl-N-formylglycinamide (R04325, EC 2.1.2.2). Catalysed by phosphoribosylglycinamide formyltransferase 1: IPK37_02410.
Step 4: 5'-Phosphoribosyl-N-formylglycinamide => 2-(Formamido)-N1-(5'-phosphoribosyl)acetamidine. ATP + 5'-Phosphoribosyl-N-formylglycinamide + L-Glutamine + H2O <=> ADP + Orthophosphate + 2-(Formamido)-N1-(5'-phosphoribosyl)acetamidine + L-Glutamate (R04463, EC 6.3.5.3). Catalysed by phosphoribosylformylglycinamidine synthase subunit PurS: purS (IPK37_10605); phosphoribosylformylglycinamidine synthase subunit PurQ / glutaminase: purQ (IPK37_10610); phosphoribosylformylglycinamidine synthase subunit PurL: purL (IPK37_10615).
Step 5: 2-(Formamido)-N1-(5'-phosphoribosyl)acetamidine => Aminoimidazole ribotide. ATP + 2-(Formamido)-N1-(5'-phosphoribosyl)acetamidine <=> ADP + Orthophosphate + Aminoimidazole ribotide (R04208, EC 6.3.3.1). Catalysed by phosphoribosylformylglycinamidine cyclo-ligase: IPK37_10690.
Step 6: Aminoimidazole ribotide => 5-Carboxyamino-1-(5-phospho-D-ribosyl)imidazole. ATP + Aminoimidazole ribotide + HCO3- <=> ADP + Orthophosphate + 5-Carboxyamino-1-(5-phospho-D-ribosyl)imidazole (R07404, EC 6.3.4.18). Catalysed by 5-(carboxyamino)imidazole ribonucleotide synthase: IPK37_02085.
Step 7: 5-Carboxyamino-1-(5-phospho-D-ribosyl)imidazole <=> 1-(5-Phospho-D-ribosyl)-5-amino-4-imidazolecarboxylate (R07405, EC 5.4.99.18). Catalysed by 5-(carboxyamino)imidazole ribonucleotide mutase: purE (IPK37_02080).
Step 8: 1-(5-Phospho-D-ribosyl)-5-amino-4-imidazolecarboxylate <=> 1-(5'-Phosphoribosyl)-5-amino-4-(N-succinocarboxamide)-imidazole. ATP + 1-(5-Phospho-D-ribosyl)-5-amino-4-imidazolecarboxylate + L-Aspartate <=> ADP + Orthophosphate + 1-(5'-Phosphoribosyl)-5-amino-4-(N-succinocarboxamide)-imidazole (R04591, EC 6.3.2.6). Catalysed by phosphoribosylaminoimidazole-succinocarboxamide synthase: IPK37_10595.
Step 9: 1-(5'-Phosphoribosyl)-5-amino-4-(N-succinocarboxamide)-imidazole <=> 1-(5'-Phosphoribosyl)-5-amino-4-imidazolecarboxamide. 1-(5'-Phosphoribosyl)-5-amino-4-(N-succinocarboxamide)-imidazole <=> Fumarate + 1-(5'-Phosphoribosyl)-5-amino-4-imidazolecarboxamide (R04559, EC 4.3.2.2). Catalysed by adenylosuccinate lyase: purB (IPK37_08795).
Step 10: 1-(5'-Phosphoribosyl)-5-amino-4-imidazolecarboxamide => 1-(5'-Phosphoribosyl)-5-formamido-4-imidazolecarboxamide. 10-Formyltetrahydrofolate + 1-(5'-Phosphoribosyl)-5-amino-4-imidazolecarboxamide <=> Tetrahydrofolate + 1-(5'-Phosphoribosyl)-5-formamido-4-imidazolecarboxamide (R04560, EC 2.1.2.3). Catalysed by phosphoribosylaminoimidazolecarboxamide formyltransferase / IMP cyclohydrolase: purH (IPK37_02405).
Step 11: 1-(5'-Phosphoribosyl)-5-formamido-4-imidazolecarboxamide <=> IMP. IMP + H2O <=> 1-(5'-Phosphoribosyl)-5-formamido-4-imidazolecarboxamide (R01127, EC 3.5.4.10). Catalysed by phosphoribosylaminoimidazolecarboxamide formyltransferase / IMP cyclohydrolase: purH.

[Adenine ribonucleotide degradation, AMP => Urate (module M00958, complete in this genome)]
Step 1: AMP => IMP. Reaction R00181. No gene is listed for this step.
Step 2: IMP => Inosine. IMP + H2O <=> Inosine + Orthophosphate (R01126, EC 3.1.3.5). Catalysed by 5'-nucleotidase: IPK37_11160; 5'-nucleotidase: IPK37_08965.
Step 3: From the substrate of step 1: AMP => Adenosine. AMP + H2O <=> Adenosine + Orthophosphate (R00183, EC 3.1.3.5). Catalysed by 5'-nucleotidase: IPK37_11160; 5'-nucleotidase: IPK37_08965.
Step 4: Adenosine => Inosine. Adenosine + H2O <=> Inosine + Ammonia (R01560, EC 3.5.4.4). Catalysed by adenosine deaminase: IPK37_05940, IPK37_13195; purine-nucleoside/S-methyl-5'-thioadenosine phosphorylase / adenosine deaminase: pgeF (IPK37_00260).
Step 5: Inosine <=> Hypoxanthine. Inosine + Orthophosphate <=> Hypoxanthine + alpha-D-Ribose 1-phosphate (R01863, EC 2.4.2.1). Catalysed by purine-nucleoside phosphorylase: IPK37_02190; purine-nucleoside phosphorylase: deoD (IPK37_09750); purine-nucleoside/S-methyl-5'-thioadenosine phosphorylase / adenosine deaminase: pgeF.
Step 6: Hypoxanthine => Xanthine. Hypoxanthine + NAD+ + H2O <=> Xanthine + NADH + H+ (R01768, EC 1.17.1.4). Catalysed by xanthine dehydrogenase small subunit: IPK37_01225; xanthine dehydrogenase large subunit: xdhB (IPK37_01220).
Step 7: Xanthine => Urate. Xanthine + NAD+ + H2O <=> Urate + NADH + H+ (R02103, EC 1.17.1.4). Catalysed by xanthine dehydrogenase small subunit: IPK37_01225; xanthine dehydrogenase large subunit: xdhB.

[Guanine ribonucleotide biosynthesis, IMP => GDP,GTP (module M00050, complete in this genome)]
Step 1: IMP => Xanthosine 5'-phosphate. IMP + NAD+ + H2O <=> Xanthosine 5'-phosphate + NADH + H+ (R01130, EC 1.1.1.205). Catalysed by IMP dehydrogenase: IPK37_02700, guaB (IPK37_02710).
Step 2: Xanthosine 5'-phosphate => GMP. ATP + Xanthosine 5'-phosphate + Ammonia <=> AMP + Diphosphate + GMP (R01230, EC 6.3.5.2). Catalysed by GMP synthase (glutamine-hydrolysing): guaA (IPK37_02675), IPK37_13610. Alternatively: ATP + Xanthosine 5'-phosphate + L-Glutamine + H2O <=> AMP + Diphosphate + GMP + L-Glutamate (R01231, EC 6.3.5.2). Catalysed by GMP synthase (glutamine-hydrolysing): guaA, IPK37_13610.
Step 3: GMP <=> GDP. ATP + GMP <=> ADP + GDP (R00332, EC 2.7.4.8). Catalysed by guanylate kinase: gmk (IPK37_19365).
Step 4: GDP <=> GTP. ATP + GDP <=> ADP + GTP (R00330, EC 2.7.4.6). Catalysed by nucleoside-diphosphate kinase: ndk (IPK37_15540).

[Adenine ribonucleotide biosynthesis, IMP => ADP,ATP (module M00049, complete in this genome)]
Step 1: IMP => N6-(1,2-Dicarboxyethyl)-AMP. GTP + IMP + L-Aspartate <=> GDP + Orthophosphate + N6-(1,2-Dicarboxyethyl)-AMP (R01135, EC 6.3.4.4). Catalysed by adenylosuccinate synthase: IPK37_10565.
Step 2: N6-(1,2-Dicarboxyethyl)-AMP => AMP. N6-(1,2-Dicarboxyethyl)-AMP <=> Fumarate + AMP (R01083, EC 4.3.2.2). Catalysed by adenylosuccinate lyase: purB.
Step 3: AMP <=> ADP. ATP + AMP <=> 2 ADP (R00127, EC 2.7.4.3). Catalysed by adenylate kinase: IPK37_13395.
Step 4: ADP <=> ATP. ATP + NDP <=> ADP + Nucleoside triphosphate (R00331, EC 2.7.4.6). Catalysed by nucleoside-diphosphate kinase: ndk.

[Guanine ribonucleotide degradation, GMP => Urate (module M00959, complete in this genome)]
Step 1: GMP => Guanosine. GMP + H2O <=> Guanosine + Orthophosphate (R01227, EC 3.1.3.5). Catalysed by 5'-nucleotidase: IPK37_11160; 5'-nucleotidase: IPK37_08965.
Step 2: Guanosine <=> Guanine. Guanosine + Orthophosphate <=> Guanine + alpha-D-Ribose 1-phosphate (R02147, EC 2.4.2.1). Catalysed by purine-nucleoside phosphorylase: IPK37_02190; purine-nucleoside phosphorylase: deoD; purine-nucleoside/S-methyl-5'-thioadenosine phosphorylase / adenosine deaminase: pgeF.
Step 3: Guanine => Xanthine. Guanine + H2O <=> Xanthine + Ammonia (R01676, EC 3.5.4.3). Catalysed by guanine deaminase: IPK37_00590.
Step 4: Xanthine => Urate. Reaction R02103 (IPK37_01225, xdhB), as in step 7 of module M00958.

[Deoxyribonucleotide biosynthesis, ADP/GDP/CDP/UDP => dATP/dGTP/dCTP/dUTP (module M00053, partly present)]
Step 1: ADP => dADP. dADP + Thioredoxin disulfide + H2O <=> Thioredoxin + ADP (R02017, EC 1.17.4.1). Catalysed by ribonucleoside-diphosphate reductase alpha chain: IPK37_15940.
Step 2: dADP <=> dATP. ATP + dADP <=> ADP + dATP (R01137, EC 2.7.4.6). Catalysed by nucleoside-diphosphate kinase: ndk.
Step 3: New starting compound: GDP => dGDP. dGDP + Thioredoxin disulfide + H2O <=> GDP + Thioredoxin (R02019, EC 1.17.4.1). Catalysed by ribonucleoside-diphosphate reductase alpha chain: IPK37_15940.
Step 4: dGDP <=> dGTP. ATP + dGDP <=> ADP + dGTP (R01857, EC 2.7.4.6). Catalysed by nucleoside-diphosphate kinase: ndk.
Step 5: New starting compound: CDP => dCDP. dCDP + Thioredoxin disulfide + H2O <=> Thioredoxin + CDP (R02024, EC 1.17.4.1). Catalysed by ribonucleoside-diphosphate reductase alpha chain: IPK37_15940.
Step 6: dCDP => dCTP. ATP + dCDP <=> ADP + dCTP (R02326, EC 2.7.4.6). Catalysed by nucleoside-diphosphate kinase: ndk.
Step 7: New starting compound: UDP => dUDP. dUDP + Thioredoxin disulfide + H2O <=> Thioredoxin + UDP (R02018, EC 1.17.4.1). Catalysed by ribonucleoside-diphosphate reductase alpha chain: IPK37_15940.
Step 8: dUDP => dUTP. ATP + dUDP <=> ADP + dUTP (R02331, EC 2.7.4.6). Catalysed by nucleoside-diphosphate kinase: ndk.

[Further reactions]
- (S)-Allantoin <=> Allantoate. (S)-Allantoin + H2O <=> Allantoate (R02425, EC 3.5.2.5). Catalysed by allantoinase: IPK37_14010.
- D-Ribose 5-phosphate => 5-Phospho-alpha-D-ribose 1-diphosphate. ATP + D-Ribose 5-phosphate <=> AMP + 5-Phospho-alpha-D-ribose 1-diphosphate (R01049, EC 2.7.6.1). Catalysed by ribose-phosphate pyrophosphokinase: IPK37_12620.
- 1-(5'-Phosphoribosyl)-5-amino-4-imidazolecarboxamide <=> 5-Amino-4-imidazolecarboxyamide. 1-(5'-Phosphoribosyl)-5-amino-4-imidazolecarboxamide + Diphosphate <=> 5-Amino-4-imidazolecarboxyamide + 5-Phospho-alpha-D-ribose 1-diphosphate (R04378, EC 2.4.2.7). Catalysed by adenine phosphoribosyltransferase: IPK37_17050.
- Hypoxanthine => IMP. IMP + Diphosphate <=> Hypoxanthine + 5-Phospho-alpha-D-ribose 1-diphosphate (R01132, EC 2.4.2.8). Catalysed by hypoxanthine phosphoribosyltransferase: hpt (IPK37_03210).
- Adenine <=> Deoxyadenosine. Deoxyadenosine + Orthophosphate <=> Adenine + 2-Deoxy-D-ribose 1-phosphate (R02557, EC 2.4.2.1). Catalysed by purine-nucleoside phosphorylase: IPK37_02190; purine-nucleoside phosphorylase: deoD.
- dAMP <=> dADP. ATP + dAMP <=> ADP + dADP (R01547, EC 2.7.4.3). Catalysed by adenylate kinase: IPK37_13395.
- dAMP <=> Deoxyadenosine. dAMP + H2O <=> Deoxyadenosine + Orthophosphate (R02088, EC 3.1.3.5). Catalysed by 5'-nucleotidase: IPK37_11160; 5'-nucleotidase: IPK37_08965.
- Deoxyadenosine => Deoxyinosine. Deoxyadenosine + H2O <=> Deoxyinosine + Ammonia (R02556, EC 3.5.4.4). Catalysed by adenosine deaminase: IPK37_05940, IPK37_13195.
- Deoxyinosine <=> Hypoxanthine. Deoxyinosine + Orthophosphate <=> Hypoxanthine + 2-Deoxy-D-ribose 1-phosphate (R02748, EC 2.4.2.1). Catalysed by purine-nucleoside phosphorylase: IPK37_02190; purine-nucleoside phosphorylase: deoD.
- AMP <=> Adenine. AMP + Diphosphate <=> Adenine + 5-Phospho-alpha-D-ribose 1-diphosphate (R00190, EC 2.4.2.7). Catalysed by adenine phosphoribosyltransferase: IPK37_17050.
- Adenosine <=> Adenine. Adenosine + Orthophosphate <=> Adenine + alpha-D-Ribose 1-phosphate (R01561, EC 2.4.2.1). Catalysed by purine-nucleoside phosphorylase: IPK37_02190; purine-nucleoside phosphorylase: deoD; purine-nucleoside/S-methyl-5'-thioadenosine phosphorylase / adenosine deaminase: pgeF.
- Xanthine => Xanthosine 5'-phosphate. Xanthosine 5'-phosphate + Diphosphate <=> Xanthine + 5-Phospho-alpha-D-ribose 1-diphosphate (R02142, EC 2.4.2.8). Catalysed by hypoxanthine phosphoribosyltransferase: hpt.
- Xanthosine 5'-phosphate => Xanthosine. Xanthosine 5'-phosphate + H2O <=> Xanthosine + Orthophosphate (R02719, EC 3.1.3.5). Catalysed by 5'-nucleotidase: IPK37_11160; 5'-nucleotidase: IPK37_08965.
- Xanthosine <=> Xanthine. Xanthosine + Orthophosphate <=> Xanthine + alpha-D-Ribose 1-phosphate (R02297, EC 2.4.2.1). Catalysed by purine-nucleoside phosphorylase: IPK37_02190; purine-nucleoside phosphorylase: deoD.
- Carbamoyl phosphate => HCO3- + Ammonia. ATP + Ammonia + HCO3- <=> ADP + Carbamoyl phosphate + H2O (R00150, EC 2.7.2.2). Catalysed by carbamate kinase: IPK37_04750, IPK37_16880.
- ADP => P1,P4-Bis(5'-adenosyl)tetraphosphate. ADP + ATP <=> Orthophosphate + P1,P4-Bis(5'-adenosyl)tetraphosphate (R00126, EC 2.7.7.53). Catalysed by ATP adenylyltransferase: IPK37_16935.
- ATP => 3',5'-Cyclic AMP. ATP <=> 3',5'-Cyclic AMP + Diphosphate (R00089, EC 4.6.1.1). Catalysed by adenylate cyclase: IPK37_02105.
- GMP => IMP. IMP + Ammonia + NADP+ <=> GMP + NADPH + H+ (R01134, EC 1.7.1.7). Catalysed by GMP reductase: IPK37_18495.
- Guanine => GMP. GMP + Diphosphate <=> Guanine + 5-Phospho-alpha-D-ribose 1-diphosphate (R01229, EC 2.4.2.8). Catalysed by hypoxanthine phosphoribosyltransferase: hpt.
- dGTP => dGMP. dGTP + H2O <=> dGMP + Diphosphate (R01855, EC 3.6.1.-). Catalysed by XTP/dITP diphosphohydrolase: rdgB (IPK37_14900).
- dGMP <=> Deoxyguanosine. dGMP + H2O <=> Deoxyguanosine + Orthophosphate (R01968, EC 3.1.3.5). Catalysed by 5'-nucleotidase: IPK37_11160; 5'-nucleotidase: IPK37_08965.
- dGMP <=> dGDP. ATP + dGMP <=> ADP + dGDP (R02090, EC 2.7.4.8). Catalysed by guanylate kinase: gmk.
- N6-Succino-2-amino-2'-deoxyadenylate => dZMP. N6-Succino-2-amino-2'-deoxyadenylate <=> dZMP + Fumarate (R12851, EC 4.3.2.2). Catalysed by adenylosuccinate lyase: purB.
- dZMP => dZDP. dZMP + ATP <=> dZDP + ADP (R12852, EC 2.7.4.8). Catalysed by guanylate kinase: gmk.
- dZDP => dZTP. dZDP + ATP <=> dZTP + ADP (R12853, EC 2.7.4.6). Catalysed by nucleoside-diphosphate kinase: ndk.
- Deoxyguanosine <=> Guanine. Deoxyguanosine + Orthophosphate <=> Guanine + 2-Deoxy-D-ribose 1-phosphate (R01969, EC 2.4.2.1). Catalysed by purine-nucleoside phosphorylase: IPK37_02190; purine-nucleoside phosphorylase: deoD.
- dGTP => Deoxyguanosine. dGTP + H2O <=> Deoxyguanosine + Triphosphate (R01856, EC 3.1.5.1). Catalysed by dGTPase: IPK37_16465.
- GTP => Guanosine 3'-diphosphate 5'-triphosphate. ATP + GTP <=> AMP + Guanosine 3'-diphosphate 5'-triphosphate (R00429, EC 2.7.6.5). Catalysed by GTP diphosphokinase / guanosine-3',5'-bis(diphosphate) 3'-diphosphatase: IPK37_17055.
- Guanosine 3'-diphosphate 5'-triphosphate <=> Guanosine 3',5'-bis(diphosphate). Guanosine 3'-diphosphate 5'-triphosphate + H2O <=> Guanosine 3',5'-bis(diphosphate) + Orthophosphate (R03409, EC 3.6.1.11, 3.6.1.40). Catalysed by exopolyphosphatase / guanosine-5'-triphosphate,3'-diphosphate pyrophosphatase: IPK37_03000, IPK37_12720.
- Guanosine 3',5'-bis(diphosphate) <=> GDP. Guanosine 3',5'-bis(diphosphate) + H2O <=> GDP + Diphosphate (R00336, EC 3.1.7.2). Catalysed by GTP diphosphokinase / guanosine-3',5'-bis(diphosphate) 3'-diphosphatase: IPK37_17055.
- GTP => 3',5'-Cyclic GMP. GTP <=> 3',5'-Cyclic GMP + Diphosphate (R00434, EC 4.6.1.1). Catalysed by adenylate cyclase: IPK37_02105.
- IDP <=> ITP. ATP + IDP <=> ADP + ITP (R00722, EC 2.7.4.6). Catalysed by nucleoside-diphosphate kinase: ndk.
- ITP => IMP. ITP + H2O <=> IMP + Diphosphate (R00720, EC 3.6.1.66). Catalysed by XTP/dITP diphosphohydrolase: rdgB.
- alpha-D-Ribose 1-phosphate <=> D-Ribose 5-phosphate (R01057, EC 5.4.2.2). Catalysed by phosphoglucomutase: IPK37_01545.
- XTP => Xanthosine 5'-phosphate. XTP + H2O <=> Xanthosine 5'-phosphate + Diphosphate (R02720, EC 3.6.1.66). Catalysed by XTP/dITP diphosphohydrolase: rdgB.
- dIDP <=> dITP. ATP + dIDP <=> ADP + dITP (R03530, EC 2.7.4.6). Catalysed by nucleoside-diphosphate kinase: ndk.
- dITP => 2'-Deoxyinosine 5'-phosphate. dITP + H2O <=> 2'-Deoxyinosine 5'-phosphate + Diphosphate (R03531, EC 3.6.1.66). Catalysed by XTP/dITP diphosphohydrolase: rdgB.
- Sulfate => Adenylyl sulfate. ATP + Sulfate <=> Diphosphate + Adenylyl sulfate (R00529, EC 2.7.7.4). Catalysed by sulfate adenylyltransferase subunit 1: IPK37_04915; sulfate adenylyltransferase subunit 2: IPK37_04920.
- Adenylyl sulfate => 3'-Phosphoadenylyl sulfate. ATP + Adenylyl sulfate <=> ADP + 3'-Phosphoadenylyl sulfate (R00509, EC 2.7.1.25). Catalysed by adenylylsulfate kinase: cysC (IPK37_04925).
- Adenylyl sulfate => P1,P4-Bis(5'-adenosyl)tetraphosphate. Adenylyl sulfate + ATP <=> Sulfate + P1,P4-Bis(5'-adenosyl)tetraphosphate (R01618, EC 2.7.7.53). Catalysed by ATP adenylyltransferase: IPK37_16935.

[Modules complete in this genome]
- De novo purine biosynthesis, PRPP + glutamine => IMP (M00048)
- Adenine ribonucleotide biosynthesis, IMP => ADP,ATP (M00049)
- Guanine ribonucleotide biosynthesis, IMP => GDP,GTP (M00050)
- PRPP biosynthesis, ribose-5P => PRPP (M00005)
- Guanine ribonucleotide degradation, GMP => Urate (M00959)
- Adenine ribonucleotide degradation, AMP => Urate (M00958)
